Lipid metabolism > fatty acid metabolism > fatty acid degradation > core beta-oxidation > 3-ketoacyl-CoA thiolase (KAT)
Solanum lycopersicum, MapMan bin assignment (MapMan store resource 539)

Identifier: 5.1.9.2.3
Parent bin: Lipid metabolism > fatty acid metabolism > fatty acid degradation > core beta-oxidation

Genes assigned to this bin (2):
- ACAT4 (acetyl-CoA C-acetyltranferase 4)
- ACAT5 (acetyl-CoA C-acetyltranferase 5)
